Lipoic acid metabolism in Acyrthosiphon pisum
Subsystem of Path2Models BMID000000140327, a genome-scale metabolic model of Acyrthosiphon pisum. It holds 5 reactions and 3 genes.
The model assigns no subsystems; reactions are grouped by the KEGG pathway of their KEGG reaction, so a group may be only a fragment of its pathway. Arrows are two-way because the pipeline did not curate directions.

1. protein N6-(octanoyl)lysine:sulfur sulfurtransferase, EC 2.8.1.8
   2 5'-deoxyadenosine + 2 L-methionine zwitterion + a [lipoyl-carrier protein] N6-lipoyl-L-lysine ⇌ 2 S-adenosyl-L-methionine + Protein N6-(octanoyl)lysine + 2 a sulfur acceptor  (intracellular)
   Genes: Las
   KEGG R07767

2. octanoyl-[acp]:protein N6-octanoyltransferase, EC 2.3.1.181
   apoprotein + octanoyl-[acyl-carrier protein] ⇌ Protein N6-(octanoyl)lysine + holo-[acyl-carrier protein]  (intracellular)
   Genes: Lipt2
   KEGG R07766

3. lipoyl-[acp]:protein N6-lipoyltransferase, EC 2.3.1.181
   holo-[acyl-carrier protein] + a [lipoyl-carrier protein] N6-lipoyl-L-lysine ⇌ Lipoyl-[acp] + apoprotein  (intracellular)
   Genes: Lipt2
   KEGG R07769

4. octanoyl-[acp]:sulfur sulfurtransferase, EC 2.8.1.8
   2 5'-deoxyadenosine + 2 L-methionine zwitterion + Lipoyl-[acp] ⇌ 2 S-adenosyl-L-methionine + 2 a sulfur acceptor + octanoyl-[acyl-carrier protein]  (intracellular)
   Genes: Las
   KEGG R07768

5. R07771, EC 2.7.7.63
   AMP + a [lipoyl-carrier protein] N6-lipoyl-L-lysine ⇌ lipoyl-AMP(1-) + apoprotein  (intracellular)
   Genes: Lipt1
   KEGG R07771

Genes: Las, Lipt2, Lipt1